Organism: Medicago truncatula
Source: MapMan bin assignment (PLAZA 5.0)

Genes assigned to this bin (1):
- Medtr7g085640

MapMan bin: Protein biosynthesis > ribosome biogenesis > rRNA biosynthesis > post-transcriptional rRNA modification > pseudouridylation > H/ACA small nucleolar ribonucleoprotein (snoRNP) rRNA pseudouridylation complex > core component Gar1
Identifier: 17.1.1.2.2.1.2
Parent bin: Protein biosynthesis > ribosome biogenesis > rRNA biosynthesis > post-transcriptional rRNA modification > pseudouridylation > H/ACA small nucleolar ribonucleoprotein (snoRNP) rRNA pseudouridylation complex
